Pathway: beta-Alanine metabolism - Sphingomonas sanguinis
KEGG pathway ssag00410
Organism: Sphingomonas sanguinis (Prokaryotes > Bacteria > Alphaproteobacteria > Sphingomonas)
The steps and any description are KEGG's general ones. This genome's genes are matched to them by orthology.
Class: Metabolism > Metabolism of other amino acids

Reactions
  Propenoyl-CoA <=> 3-Hydroxypropionyl-CoA. 3-Hydroxypropionyl-CoA <=> Propenoyl-CoA + H2O (R03045, EC 4.2.1.17). Catalysed by enoyl-CoA hydratase: KV697_08215.
  3-Oxopropanoate => Acetyl-CoA. 3-Oxopropanoate + CoA + NAD+ <=> Acetyl-CoA + CO2 + NADH + H+ (R00705, EC 1.2.1.18, 1.2.1.27). Catalysed by malonate-semialdehyde dehydrogenase (acetylating) / methylmalonate-semialdehyde dehydrogenase: KV697_08230.
  3-Oxopropanoate => Acetyl-CoA. 3-Oxopropanoate + CoA + NADP+ <=> Acetyl-CoA + CO2 + NADPH + H+ (R00706, EC 1.2.1.18). Catalysed by malonate-semialdehyde dehydrogenase (acetylating) / methylmalonate-semialdehyde dehydrogenase: KV697_08230.
  beta-Alanine => Pantothenate. ATP + (R)-Pantoate + beta-Alanine <=> AMP + Diphosphate + Pantothenate (R02473, EC 6.3.2.1). Catalysed by pantoate--beta-alanine ligase: panC (KV697_15210).
